Glutathione biosynthesis in Candidatus Jidaibacter acanthamoebae

Class: Sulfur metabolism. Proteins placed by automatic annotation (unreviewed entries).

Sub-pathway: glutathione from L-cysteine and L-glutamate
Step 2 of 2: glutathione synthase (EC 6.3.2.3). Genes: gshB_2 (NF27_FX00190, A0A0C1QKV3)
  gamma-L-glutamyl-L-cysteine + glycine + ATP = glutathione + ADP + phosphate + H(+) [RHEA:13557]
